DTTP biosynthesis in Pseudomonas jinjuensis

Class: Pyrimidine metabolism. Proteins placed by automatic annotation (unreviewed entries).

Member: thymidylate synthase (EC 2.1.1.45). Genes: thyA (SAMN05216193_10345, A0A1H0BFL9)
  dUMP + (6R)-5,10-methylene-5,6,7,8-tetrahydrofolate = 7,8-dihydrofolate + dTMP [RHEA:12104]
